Methylglyoxal degradation in Falsiroseomonas bella

Class: Secondary metabolite metabolism. Proteins placed by automatic annotation (unreviewed entries).

Sub-pathway: (R)-lactate from methylglyoxal
Step 1 of 2: lactoylglutathione lyase (EC 4.4.1.5). Genes: gloA (DFH01_21345, A0A317FBM8)
  (R)-S-lactoylglutathione = methylglyoxal + glutathione [RHEA:19069]
Step 2 of 2: hydroxyacylglutathione hydrolase (EC 3.1.2.6). Genes: gloB (DFH01_07435, A0A317FJV3)
  an S-(2-hydroxyacyl)glutathione + H2O = a 2-hydroxy carboxylate + glutathione + H(+) [RHEA:21864]
